Exchange/demand reaction in Ruminococcus sp SR1 5
Subsystem of AGORA2 Ruminococcus sp SR1 5, a genome-scale metabolic model of Ruminococcus sp SR1 5, version 2.01. It holds 137 reactions and 133 genes.

reaction | equation | compartment | EC | gene rule | PMID
Demand for ATP, Cytosolic | ATP + H2O => ADP + H+ + phosphate | cytosol | - | - | -
DNA replication | => DNA replication | cytosol | - | 657323.3.peg.1006 or 657323.3.peg.1189 or 657323.3.peg.1277 or 657323.3.peg.1299 or 657323.3.peg.1445 or (657323.3.peg.1467 and 657323.3.peg.1468) or (657323.3.peg.148 and 657323.3.peg.149) or 657323.3.peg.1836 or (657323.3.peg.1890 and 657323.3.peg.1891) or 657323.3.peg.1988 or 657323.3.peg.2050 or 657323.3.peg.2165 or (657323.3.peg.2529 and 657323.3.peg.2530) or 657323.3.peg.2560 or (657323.3.peg.2564 and 657323.3.peg.2565) or 657323.3.peg.2711 or 657323.3.peg.2735 or 657323.3.peg.2880 or (657323.3.peg.310 and 657323.3.peg.311) or 657323.3.peg.3245 or 657323.3.peg.3280 or (657323.3.peg.3351 and 657323.3.peg.3355) or 657323.3.peg.3661 or (657323.3.peg.41 and 657323.3.peg.42 and 657323.3.peg.43) or (657323.3.peg.52 and 657323.3.peg.53) or (657323.3.peg.583 and 657323.3.peg.584) or 657323.3.peg.623 or (657323.3.peg.788 and 657323.3.peg.789) | -
Protein biosynthesis | => Protein biosynthesis | cytosol | - | 657323.3.peg.1209 or 657323.3.peg.1272 or (657323.3.peg.1406 and 657323.3.peg.1407 and 657323.3.peg.1409 and 657323.3.peg.1410) or 657323.3.peg.1497 or 657323.3.peg.1547 or (657323.3.peg.1851 and 657323.3.peg.1852) or 657323.3.peg.1888 or 657323.3.peg.1923 or (657323.3.peg.2111 and 657323.3.peg.2112) or 657323.3.peg.2164 or (657323.3.peg.2302 and 657323.3.peg.2303) or 657323.3.peg.2330 or 657323.3.peg.2346 or 657323.3.peg.2505 or 657323.3.peg.2528 or 657323.3.peg.2672 or 657323.3.peg.2698 or 657323.3.peg.2721 or (657323.3.peg.2770 and 657323.3.peg.2771) or 657323.3.peg.2954 or (657323.3.peg.2987 and 657323.3.peg.2988 and 657323.3.peg.2989 and 657323.3.peg.2990 and 657323.3.peg.2991 and 657323.3.peg.2992 and 657323.3.peg.2993 and 657323.3.peg.2994 and 657323.3.peg.2995 and 657323.3.peg.2996 and 657323.3.peg.2997 and 657323.3.peg.2998 and 657323.3.peg.2999 and 657323.3.peg.3000 and 657323.3.peg.3001 and 657323.3.peg.3002 and 657323.3.peg.3003 and 657323.3.peg.3004 and 657323.3.peg.3006 and 657323.3.peg.3008) or (657323.3.peg.3005 and 657323.3.peg.3007) or (657323.3.peg.3017 and 657323.3.peg.3018 and 657323.3.peg.3019 and 657323.3.peg.3020 and 657323.3.peg.3022) or 657323.3.peg.3231 or 657323.3.peg.3240 or (657323.3.peg.3250 and 657323.3.peg.3251) or (657323.3.peg.3352 and 657323.3.peg.3356) or 657323.3.peg.336 or 657323.3.peg.355 or (657323.3.peg.3557 and 657323.3.peg.3558) or 657323.3.peg.3659 or (657323.3.peg.3845 and 657323.3.peg.3846) or (657323.3.peg.403 and 657323.3.peg.404 and 657323.3.peg.405) or 657323.3.peg.70 or (657323.3.peg.717 and 657323.3.peg.719) or 657323.3.peg.753 or 657323.3.peg.776 or 657323.3.peg.802 or 657323.3.peg.81 or 657323.3.peg.887 or (657323.3.peg.904 and 657323.3.peg.908) | -
RNA transcription | => RNA transcription | cytosol | - | (657323.3.peg.1446 and 657323.3.peg.1487 and 657323.3.peg.2107 and 657323.3.peg.2108 and 657323.3.peg.2527 and 657323.3.peg.2848 and 657323.3.peg.3021 and 657323.3.peg.3241 and 657323.3.peg.545 and 657323.3.peg.546 and 657323.3.peg.772 and 657323.3.peg.790) or (657323.3.peg.1487 and 657323.3.peg.1750 and 657323.3.peg.2107 and 657323.3.peg.2108 and 657323.3.peg.2527 and 657323.3.peg.2848 and 657323.3.peg.3021 and 657323.3.peg.3241 and 657323.3.peg.545 and 657323.3.peg.546 and 657323.3.peg.772 and 657323.3.peg.790) | -
Boundary reactions, cytosol, leaves the system: 4-Hydroxy-benzyl alcohol; Hydroquinone; Sodium; Biotin; 5-Deoxyadenosine; teichuronic acid (GlcA + GalNac, 45 repeating unit); [ThiS protein].
Boundary reactions, cytosol, both ways: 4,5-dihydroxy-2,3-pentanedione; Produced biomass; Peptidoglycan polymer (n-1 subunits); 5,6-Dimethylbenzimidazole; Sulfur; Thiocarboxy-[ThiS protein].
Boundary reactions, extracellular space, both ways: (S)-propane-1,2-diol; 7-Aminoclonazepam; chenodeoxycholate; lithocholate; Acetate; Acetaldehyde; N-acetyl-D-glucosamine; Allodeoxycholic acid; Adenosylcobalamin; L-alanyl-L-aspartate; L-alanyl-L-glutamine; L-alanyl-L-glutamate; L-alanylglycine; L-alanyl-L-histidine; L-alanyl-L-leucine; L-alanyl-L-threonine; Allolithocholic acid; 7-Amino Nitrozepam; L-arabinose; Arabinotriose; Arbutin; Biotin; calcium(2+); Cob(I)alamin; Cob(II)alamin; Cadmium; L-cysteinylglycine; Chloramphenicol; Cholate; Chloride; Carbon dioxide; Co2+; Cu2+; Clonazepam; deoxycholic acid; Dextrin; Gemcitabine; 2,2-Difluorodeoxyuridine; glycochenodeoxycholate; 2-deoxy-D-ribose; Ethanol; Fe2+; Fe3+; Folate; Formate; D-Fructose; Fumarate; D-Galactose; glycocholate; D-glucose; L-glutamate; Glycine; Glycyl-L-asparagine; Glycyl-L-aspartate; Glycerol 3-phosphate; Gly-Cys; Glycyl-L-glutamine; Glycyl-L-glutamate; Glycylleucine; Glycyl-L-methionine; Glycylphenylalanine; Glycylproline; Glycyl-L-tyrosine; proton; Water; Hg2+; Hypoxanthine; L-isoleucine; potassium; D-lactate; L-lactate; Lactulose; L-leucine; L-lysine; Maltose; Maltohexaose; maltotriose; D-Mannose; mannotriose (beta-1,4); L-methionine; L-methionyl-L-alanine; magnesium; Mn2+; Molybdate; Sodium; Nicotinate; Nitrosochloramphenicol; Ammonium; Nitrazepam, Benzalin, Neozepam; O2; oxalate(2-); Lead; p-Cresol; L-phenylalanine; hydrogenphosphate; (R)-Pantothenate; Propionate; L-proline; Putrescine; Pyridoxal; Pyridoxine; D-ribose; Riboflavin; Salicin; L-serine; sulfate; Spermidine; Stachyose; Succinate; Sucrose; Taurine; taurocholate; taurochenodeoxycholate; Thiamin; L-tryptophan; thiosulfate(2-); uracil; L-valine; aldehydo-D-xylose; Zinc.

Genes: 657323.3.peg.1006, 657323.3.peg.1189, 657323.3.peg.1277, 657323.3.peg.1299, 657323.3.peg.1445, 657323.3.peg.1467, 657323.3.peg.1468, 657323.3.peg.148, 657323.3.peg.149, 657323.3.peg.1836, 657323.3.peg.1890, 657323.3.peg.1891, 657323.3.peg.1988, 657323.3.peg.2050, 657323.3.peg.2165, 657323.3.peg.2529, 657323.3.peg.2530, 657323.3.peg.2560, 657323.3.peg.2564, 657323.3.peg.2565, 657323.3.peg.2711, 657323.3.peg.2735, 657323.3.peg.2880, 657323.3.peg.310, 657323.3.peg.311, 657323.3.peg.3245, 657323.3.peg.3280, 657323.3.peg.3351, 657323.3.peg.3355, 657323.3.peg.3661, 657323.3.peg.41, 657323.3.peg.42, 657323.3.peg.43, 657323.3.peg.52, 657323.3.peg.53, 657323.3.peg.583, 657323.3.peg.584, 657323.3.peg.623, 657323.3.peg.788, 657323.3.peg.789, 657323.3.peg.1209, 657323.3.peg.1272, 657323.3.peg.1406, 657323.3.peg.1407, 657323.3.peg.1409, 657323.3.peg.1410, 657323.3.peg.1497, 657323.3.peg.1547, 657323.3.peg.1851, 657323.3.peg.1852, 657323.3.peg.1888, 657323.3.peg.1923, 657323.3.peg.2111, 657323.3.peg.2112, 657323.3.peg.2164, 657323.3.peg.2302, 657323.3.peg.2303, 657323.3.peg.2330, 657323.3.peg.2346, 657323.3.peg.2505, 657323.3.peg.2528, 657323.3.peg.2672, 657323.3.peg.2698, 657323.3.peg.2721, 657323.3.peg.2770, 657323.3.peg.2771, 657323.3.peg.2954, 657323.3.peg.2987, 657323.3.peg.2988, 657323.3.peg.2989, 657323.3.peg.2990, 657323.3.peg.2991, 657323.3.peg.2992, 657323.3.peg.2993, 657323.3.peg.2994, 657323.3.peg.2995, 657323.3.peg.2996, 657323.3.peg.2997, 657323.3.peg.2998, 657323.3.peg.2999, 657323.3.peg.3000, 657323.3.peg.3001, 657323.3.peg.3002, 657323.3.peg.3003, 657323.3.peg.3004, 657323.3.peg.3006, 657323.3.peg.3008, 657323.3.peg.3005, 657323.3.peg.3007, 657323.3.peg.3017, 657323.3.peg.3018, 657323.3.peg.3019, 657323.3.peg.3020, 657323.3.peg.3022, 657323.3.peg.3231, 657323.3.peg.3240, 657323.3.peg.3250, 657323.3.peg.3251, 657323.3.peg.3352, 657323.3.peg.3356, 657323.3.peg.336, 657323.3.peg.355, 657323.3.peg.3557, 657323.3.peg.3558, 657323.3.peg.3659, 657323.3.peg.3845, 657323.3.peg.3846, 657323.3.peg.403, 657323.3.peg.404, 657323.3.peg.405, 657323.3.peg.70, 657323.3.peg.717, 657323.3.peg.719, 657323.3.peg.753, 657323.3.peg.776, 657323.3.peg.802, 657323.3.peg.81, 657323.3.peg.887, 657323.3.peg.904, 657323.3.peg.908, 657323.3.peg.1446, 657323.3.peg.1487, 657323.3.peg.2107, 657323.3.peg.2108, 657323.3.peg.2527, 657323.3.peg.2848, 657323.3.peg.3021, 657323.3.peg.3241, 657323.3.peg.545, 657323.3.peg.546, 657323.3.peg.772, 657323.3.peg.790, 657323.3.peg.1750